Fatty acid biosynthesis in Paraburkholderia fungorum
Subsystem of Paraburkholderia_fungorum_MAG_03_testmultiplegenomes (TheMEMOLab/SalmonMicrobialGenomeAtlas_SMGA), a genome-scale metabolic model of Paraburkholderia fungorum. It holds 20 reactions and 37 genes.
The model file names no subsystems; reactions are grouped by the subsystem or pathway that their identifiers have in BiGG, VMH, KEGG or MetaCyc, so a group may be only a fragment of its pathway.

- ATP + Bicarbonate + Acetyl-CoA → H+ + ADP + Phosphate + Malonyl CoA in the cytosol. Acetyl CoA carbon dioxide ligase ADP forming (EC 6.4.1.2), encoded by Paraburkholderia_fungorum_MAG_03__testmultiplegenomes.RAST.CDS.1635 or Paraburkholderia_fungorum_MAG_03__testmultiplegenomes.RAST.CDS.6444.
- H+ + Malonyl CoA + ACP ⇌ CoA + Malonyl-[acyl-carrier protein] in the cytosol. Malonyl CoA acyl carrier protein S malonyltransferase (EC 2.3.1.39, 2.3.1.85, 2.3.1.86), encoded by (Paraburkholderia_fungorum_MAG_03__testmultiplegenomes.RAST.CDS.3138 or Paraburkholderia_fungorum_MAG_03__testmultiplegenomes.RAST.CDS.3636 or Paraburkholderia_fungorum_MAG_03__testmultiplegenomes.RAST.CDS.1617 or Paraburkholderia_fungorum_MAG_03__testmultiplegenomes.RAST.CDS.5413 or Paraburkholderia_fungorum_MAG_03__testmultiplegenomes.RAST.CDS.3637) or (Paraburkholderia_fungorum_MAG_03__testmultiplegenomes.RAST.CDS.3136 or Paraburkholderia_fungorum_MAG_03__testmultiplegenomes.RAST.CDS.5491).
- Malonyl-[acyl-carrier protein] + Octanoyl-ACP (n-C8:0ACP) → CO2 + 3 Oxodecanoyl acyl carrier protein + ACP in the cytosol. Octanoyl acyl carrier protein malonyl acyl carrier protein C acyltransferase decarboxylating (EC 2.3.1.179, 2.3.1.180, 2.3.1.41), encoded by Paraburkholderia_fungorum_MAG_03__testmultiplegenomes.RAST.CDS.3649 or Paraburkholderia_fungorum_MAG_03__testmultiplegenomes.RAST.CDS.3139 or Paraburkholderia_fungorum_MAG_03__testmultiplegenomes.RAST.CDS.3645 or Paraburkholderia_fungorum_MAG_03__testmultiplegenomes.RAST.CDS.3634.
- NADP+ + 3R 3 Hydroxydecanoyl acyl carrier protein ⇌ H+ + NADPH + 3 Oxodecanoyl acyl carrier protein in the cytosol. 3R 3 Hydroxydecanoyl acyl carrier protein NADP plus oxidoreductase (EC 1.1.1.100, 2.3.1.85, 2.3.1.86), encoded by Paraburkholderia_fungorum_MAG_03__testmultiplegenomes.RAST.CDS.3647 or Paraburkholderia_fungorum_MAG_03__testmultiplegenomes.RAST.CDS.3137 or (Paraburkholderia_fungorum_MAG_03__testmultiplegenomes.RAST.CDS.4195 or Paraburkholderia_fungorum_MAG_03__testmultiplegenomes.RAST.CDS.4088).
- Acetyl-CoA + ACP ⇌ CoA + Acetyl-ACP in the cytosol. acetyl CoA acyl carrier protein S acetyltransferase (EC 2.3.1.179, 2.3.1.180, 2.3.1.38), encoded by Paraburkholderia_fungorum_MAG_03__testmultiplegenomes.RAST.CDS.3637 or Paraburkholderia_fungorum_MAG_03__testmultiplegenomes.RAST.CDS.5413 or Paraburkholderia_fungorum_MAG_03__testmultiplegenomes.RAST.CDS.1617 or Paraburkholderia_fungorum_MAG_03__testmultiplegenomes.RAST.CDS.3636 or Paraburkholderia_fungorum_MAG_03__testmultiplegenomes.RAST.CDS.3138.
- Malonyl-[acyl-carrier protein] + Acetyl-ACP → CO2 + Acetoacetyl-ACP + ACP in the cytosol. Acyl acyl carrier protein malonyl acyl carrier protein C acyltransferase decarboxylating (EC 2.3.1.179, 2.3.1.180, 2.3.1.41), encoded by Paraburkholderia_fungorum_MAG_03__testmultiplegenomes.RAST.CDS.3649 or Paraburkholderia_fungorum_MAG_03__testmultiplegenomes.RAST.CDS.3648 or Paraburkholderia_fungorum_MAG_03__testmultiplegenomes.RAST.CDS.3139 or Paraburkholderia_fungorum_MAG_03__testmultiplegenomes.RAST.CDS.3645 or Paraburkholderia_fungorum_MAG_03__testmultiplegenomes.RAST.CDS.3634.
- H+ + CoA + Palmitoyl-ACP (n-C16:0ACP) ⇌ Palmitoyl-CoA (n-C16:0CoA) + ACP in the cytosol. Acyl carrier protein acetyltransferase, encoded by Paraburkholderia_fungorum_MAG_03__testmultiplegenomes.RAST.CDS.5491 or Paraburkholderia_fungorum_MAG_03__testmultiplegenomes.RAST.CDS.3136.
- NADP+ + 3R 3 Hydroxybutanoyl acyl carrier protein ⇌ NADPH + Acetoacetyl-ACP in the cytosol. 3R 3 Hydroxybutanoyl acyl carrier protein NADP plus oxidoreductase (EC 1.1.1.100, 2.3.1.85, 2.3.1.86), encoded by Paraburkholderia_fungorum_MAG_03__testmultiplegenomes.RAST.CDS.3647 or Paraburkholderia_fungorum_MAG_03__testmultiplegenomes.RAST.CDS.3137 or (Paraburkholderia_fungorum_MAG_03__testmultiplegenomes.RAST.CDS.4195 or Paraburkholderia_fungorum_MAG_03__testmultiplegenomes.RAST.CDS.4088).
- Malonyl-[acyl-carrier protein] + Myristoyl-ACP (n-C14:0ACP) → CO2 + 3 Oxohexadecanoyl acp + ACP in the cytosol. Tetradecanoyl acyl carrier protein malonyl acyl carrier protein C acyltransferase decarboxylating (EC 2.3.1.179, 2.3.1.180, 2.3.1.41), encoded by Paraburkholderia_fungorum_MAG_03__testmultiplegenomes.RAST.CDS.3649 or Paraburkholderia_fungorum_MAG_03__testmultiplegenomes.RAST.CDS.3648 or Paraburkholderia_fungorum_MAG_03__testmultiplegenomes.RAST.CDS.3139 or Paraburkholderia_fungorum_MAG_03__testmultiplegenomes.RAST.CDS.3645 or Paraburkholderia_fungorum_MAG_03__testmultiplegenomes.RAST.CDS.3634.
- NADP+ + 3R 3 Hydroxypalmitoyl acyl carrier protein ⇌ NADPH + 3 Oxohexadecanoyl acp in the cytosol. 3R 3 Hydroxypalmitoyl acyl carrier protein NADP plus oxidoreductase (EC 1.1.1.100, 2.3.1.85, 2.3.1.86), encoded by Paraburkholderia_fungorum_MAG_03__testmultiplegenomes.RAST.CDS.3647 or Paraburkholderia_fungorum_MAG_03__testmultiplegenomes.RAST.CDS.3137 or (Paraburkholderia_fungorum_MAG_03__testmultiplegenomes.RAST.CDS.4195 or Paraburkholderia_fungorum_MAG_03__testmultiplegenomes.RAST.CDS.4088).
- Malonyl-[acyl-carrier protein] + Dodecanoyl-ACP (n-C12:0ACP) → CO2 + 3 Oxotetradecanoyl acyl carrier protein + ACP in the cytosol. dodecanoyl acyl carrier protein malonyl acyl carrier protein C acyltransferase decarboxylating (EC 2.3.1.179, 2.3.1.180, 2.3.1.41), encoded by Paraburkholderia_fungorum_MAG_03__testmultiplegenomes.RAST.CDS.3649 or Paraburkholderia_fungorum_MAG_03__testmultiplegenomes.RAST.CDS.3139 or Paraburkholderia_fungorum_MAG_03__testmultiplegenomes.RAST.CDS.3645 or Paraburkholderia_fungorum_MAG_03__testmultiplegenomes.RAST.CDS.3634.
- NADP+ + (R)-3-Hydroxytetradecanoyl-[acyl-carrier protein] ⇌ NADPH + 3 Oxotetradecanoyl acyl carrier protein in the cytosol. 3R 3 Hydroxytetradecanoyl acyl carrier protein NADP plus oxidoreductase (EC 1.1.1.100, 2.3.1.85, 2.3.1.86), encoded by Paraburkholderia_fungorum_MAG_03__testmultiplegenomes.RAST.CDS.3137 or (Paraburkholderia_fungorum_MAG_03__testmultiplegenomes.RAST.CDS.4195 or Paraburkholderia_fungorum_MAG_03__testmultiplegenomes.RAST.CDS.4088).
- Malonyl-[acyl-carrier protein] + Butyryl-ACP (n-C4:0ACP) → CO2 + 3 Oxohexanoyl acyl carrier protein + ACP in the cytosol. butyryl acyl carrier protein malonyl acyl carrier protein C acyltransferase decarboxylating (EC 2.3.1.179, 2.3.1.180, 2.3.1.41), encoded by Paraburkholderia_fungorum_MAG_03__testmultiplegenomes.RAST.CDS.3649 or Paraburkholderia_fungorum_MAG_03__testmultiplegenomes.RAST.CDS.3648 or Paraburkholderia_fungorum_MAG_03__testmultiplegenomes.RAST.CDS.3139 or Paraburkholderia_fungorum_MAG_03__testmultiplegenomes.RAST.CDS.3645 or Paraburkholderia_fungorum_MAG_03__testmultiplegenomes.RAST.CDS.3634.
- NADP+ + 3 Hydroxyhexanoyl acp ⇌ NADPH + 3 Oxohexanoyl acyl carrier protein in the cytosol. 3R 3 Hydroxyhexanoyl acyl carrier protein NADP plus oxidoreductase (EC 1.1.1.100, 2.3.1.85, 2.3.1.86), encoded by Paraburkholderia_fungorum_MAG_03__testmultiplegenomes.RAST.CDS.3647 or Paraburkholderia_fungorum_MAG_03__testmultiplegenomes.RAST.CDS.3137 or (Paraburkholderia_fungorum_MAG_03__testmultiplegenomes.RAST.CDS.4088 or Paraburkholderia_fungorum_MAG_03__testmultiplegenomes.RAST.CDS.4195).
- Malonyl-[acyl-carrier protein] + Decanoyl-ACP (n-C10:0ACP) → CO2 + 3 Oxododecanoyl acyl carrier protein + ACP in the cytosol. Decanoyl acyl carrier protein malonyl acyl carrier protein C acyltransferase decarboxylating (EC 2.3.1.179, 2.3.1.180, 2.3.1.41), encoded by Paraburkholderia_fungorum_MAG_03__testmultiplegenomes.RAST.CDS.3649 or Paraburkholderia_fungorum_MAG_03__testmultiplegenomes.RAST.CDS.3139 or Paraburkholderia_fungorum_MAG_03__testmultiplegenomes.RAST.CDS.3645 or Paraburkholderia_fungorum_MAG_03__testmultiplegenomes.RAST.CDS.3634.
- NADP+ + 3 Hydroxydodecanoyl acyl carrier protein ⇌ NADPH + 3 Oxododecanoyl acyl carrier protein in the cytosol. 3R 3 Hydroxydodecanoyl acyl carrier protein NADP plus oxidoreductase (EC 1.1.1.100, 2.3.1.85, 2.3.1.86), encoded by Paraburkholderia_fungorum_MAG_03__testmultiplegenomes.RAST.CDS.3137 or (Paraburkholderia_fungorum_MAG_03__testmultiplegenomes.RAST.CDS.4088 or Paraburkholderia_fungorum_MAG_03__testmultiplegenomes.RAST.CDS.4195).
- H+ + Malonyl-[acyl-carrier protein] + Hexanoyl-ACP (n-C6:0ACP) → CO2 + 3 Oxooctanoyl acyl carrier protein + ACP in the cytosol. hexanoyl acyl carrier protein malonyl acyl carrier protein C acyltransferase decarboxylating (EC 2.3.1.179, 2.3.1.180, 2.3.1.41), encoded by Paraburkholderia_fungorum_MAG_03__testmultiplegenomes.RAST.CDS.3649 or Paraburkholderia_fungorum_MAG_03__testmultiplegenomes.RAST.CDS.3648 or Paraburkholderia_fungorum_MAG_03__testmultiplegenomes.RAST.CDS.3139 or Paraburkholderia_fungorum_MAG_03__testmultiplegenomes.RAST.CDS.3645 or Paraburkholderia_fungorum_MAG_03__testmultiplegenomes.RAST.CDS.3634.
- NADP+ + 3 Hydroxyoctanoyl acyl carrier protein ⇌ H+ + NADPH + 3 Oxooctanoyl acyl carrier protein in the cytosol. 3R 3 Hydroxyoctanoyl acyl carrier protein NADP plus oxidoreductase (EC 1.1.1.100, 2.3.1.85, 2.3.1.86), encoded by Paraburkholderia_fungorum_MAG_03__testmultiplegenomes.RAST.CDS.3647 or Paraburkholderia_fungorum_MAG_03__testmultiplegenomes.RAST.CDS.3137 or (Paraburkholderia_fungorum_MAG_03__testmultiplegenomes.RAST.CDS.4195 or Paraburkholderia_fungorum_MAG_03__testmultiplegenomes.RAST.CDS.4088).
- Acetyl-CoA + Malonyl-[acyl-carrier protein] → CO2 + CoA + Acetoacetyl-ACP in the cytosol. FabH (EC 2.3.1.180), encoded by Paraburkholderia_fungorum_MAG_03__testmultiplegenomes.RAST.CDS.1619 or Paraburkholderia_fungorum_MAG_03__testmultiplegenomes.RAST.CDS.3135 or Paraburkholderia_fungorum_MAG_03__testmultiplegenomes.RAST.CDS.1625.
- ATP + CoA + Hexadecanoate (n-C16:0) → H+ + Diphosphate + AMP + Palmitoyl-CoA (n-C16:0CoA) in the cytosol. Palmitate CoA ligase AMP forming (EC 6.2.1.3), encoded by Paraburkholderia_fungorum_MAG_03__testmultiplegenomes.RAST.CDS.853 or Paraburkholderia_fungorum_MAG_03__testmultiplegenomes.RAST.CDS.288 or Paraburkholderia_fungorum_MAG_03__testmultiplegenomes.RAST.CDS.4140 or Paraburkholderia_fungorum_MAG_03__testmultiplegenomes.RAST.CDS.1167 or Paraburkholderia_fungorum_MAG_03__testmultiplegenomes.RAST.CDS.5309 or Paraburkholderia_fungorum_MAG_03__testmultiplegenomes.RAST.CDS.1429 or Paraburkholderia_fungorum_MAG_03__testmultiplegenomes.RAST.CDS.1620 or Paraburkholderia_fungorum_MAG_03__testmultiplegenomes.RAST.CDS.5264 or Paraburkholderia_fungorum_MAG_03__testmultiplegenomes.RAST.CDS.6064 or Paraburkholderia_fungorum_MAG_03__testmultiplegenomes.RAST.CDS.5877 or Paraburkholderia_fungorum_MAG_03__testmultiplegenomes.RAST.CDS.4213 or Paraburkholderia_fungorum_MAG_03__testmultiplegenomes.RAST.CDS.6180 or Paraburkholderia_fungorum_MAG_03__testmultiplegenomes.RAST.CDS.4469 or Paraburkholderia_fungorum_MAG_03__testmultiplegenomes.RAST.CDS.6054 or Paraburkholderia_fungorum_MAG_03__testmultiplegenomes.RAST.CDS.6060 or Paraburkholderia_fungorum_MAG_03__testmultiplegenomes.RAST.CDS.2905.

Genes: Paraburkholderia_fungorum_MAG_03__testmultiplegenomes.RAST.CDS.1635, Paraburkholderia_fungorum_MAG_03__testmultiplegenomes.RAST.CDS.6444, Paraburkholderia_fungorum_MAG_03__testmultiplegenomes.RAST.CDS.853, Paraburkholderia_fungorum_MAG_03__testmultiplegenomes.RAST.CDS.288, Paraburkholderia_fungorum_MAG_03__testmultiplegenomes.RAST.CDS.4140, Paraburkholderia_fungorum_MAG_03__testmultiplegenomes.RAST.CDS.1167, Paraburkholderia_fungorum_MAG_03__testmultiplegenomes.RAST.CDS.5309, Paraburkholderia_fungorum_MAG_03__testmultiplegenomes.RAST.CDS.1429, Paraburkholderia_fungorum_MAG_03__testmultiplegenomes.RAST.CDS.1620, Paraburkholderia_fungorum_MAG_03__testmultiplegenomes.RAST.CDS.5264, Paraburkholderia_fungorum_MAG_03__testmultiplegenomes.RAST.CDS.6064, Paraburkholderia_fungorum_MAG_03__testmultiplegenomes.RAST.CDS.5877, Paraburkholderia_fungorum_MAG_03__testmultiplegenomes.RAST.CDS.4213, Paraburkholderia_fungorum_MAG_03__testmultiplegenomes.RAST.CDS.6180, Paraburkholderia_fungorum_MAG_03__testmultiplegenomes.RAST.CDS.4469, Paraburkholderia_fungorum_MAG_03__testmultiplegenomes.RAST.CDS.6054, Paraburkholderia_fungorum_MAG_03__testmultiplegenomes.RAST.CDS.6060, Paraburkholderia_fungorum_MAG_03__testmultiplegenomes.RAST.CDS.2905, Paraburkholderia_fungorum_MAG_03__testmultiplegenomes.RAST.CDS.3647, Paraburkholderia_fungorum_MAG_03__testmultiplegenomes.RAST.CDS.3137, Paraburkholderia_fungorum_MAG_03__testmultiplegenomes.RAST.CDS.4195, Paraburkholderia_fungorum_MAG_03__testmultiplegenomes.RAST.CDS.4088, Paraburkholderia_fungorum_MAG_03__testmultiplegenomes.RAST.CDS.3649, Paraburkholderia_fungorum_MAG_03__testmultiplegenomes.RAST.CDS.3139, Paraburkholderia_fungorum_MAG_03__testmultiplegenomes.RAST.CDS.3645, Paraburkholderia_fungorum_MAG_03__testmultiplegenomes.RAST.CDS.3634, Paraburkholderia_fungorum_MAG_03__testmultiplegenomes.RAST.CDS.3648, Paraburkholderia_fungorum_MAG_03__testmultiplegenomes.RAST.CDS.3637, Paraburkholderia_fungorum_MAG_03__testmultiplegenomes.RAST.CDS.5413, Paraburkholderia_fungorum_MAG_03__testmultiplegenomes.RAST.CDS.1617, Paraburkholderia_fungorum_MAG_03__testmultiplegenomes.RAST.CDS.3636, Paraburkholderia_fungorum_MAG_03__testmultiplegenomes.RAST.CDS.3138, Paraburkholderia_fungorum_MAG_03__testmultiplegenomes.RAST.CDS.5491, Paraburkholderia_fungorum_MAG_03__testmultiplegenomes.RAST.CDS.3136, Paraburkholderia_fungorum_MAG_03__testmultiplegenomes.RAST.CDS.1619, Paraburkholderia_fungorum_MAG_03__testmultiplegenomes.RAST.CDS.3135, Paraburkholderia_fungorum_MAG_03__testmultiplegenomes.RAST.CDS.1625